# Lysine degradation - Rhodobiaceae bacterium SMS8
KEGG pathway rbs00310
Organism: Rhodobiaceae bacterium SMS8 (Prokaryotes > Bacteria > Alphaproteobacteria > unclassified Rhodobiaceae)
Projected from a reference pathway through KEGG orthologs, so not all of it need apply to this organism.
Only part of this genome's gene assignments is listed here.
Class: Metabolism > Amino acid metabolism

[Reactions]
* 5-Oxopentanoate <=> Glutarate. 5-Oxopentanoate + NAD+ + H2O <=> Glutarate + NADH + H+ (R02401, EC 1.2.1.20). Catalysed by succinate-semialdehyde dehydrogenase / glutarate-semialdehyde dehydrogenase: davD (RHODOSMS8_00606).
* Glutarate => Glutaryl-CoA. Glutarate + Succinyl-CoA <=> Glutaryl-CoA + Succinate (R13035, EC 2.8.3.-). Catalysed by glutaryl-CoA transferase: uctC (RHODOSMS8_03418).
* Glutaryl-CoA => Crotonoyl-CoA. Glutaryl-CoA + Electron-transferring flavoprotein <=> Crotonoyl-CoA + Reduced electron-transferring flavoprotein + CO2 (R02488, EC 1.3.8.6). Catalysed by glutaryl-CoA dehydrogenase: mmgC (RHODOSMS8_00409).
* Crotonoyl-CoA => (S)-3-Hydroxybutanoyl-CoA. (S)-3-Hydroxybutanoyl-CoA <=> Crotonoyl-CoA + H2O (R03026, EC 4.2.1.17). Catalysed by enoyl-CoA hydratase: echA8 (RHODOSMS8_03244).
* Acetoacetyl-CoA => Acetyl-CoA. 2 Acetyl-CoA <=> CoA + Acetoacetyl-CoA (R00238, EC 2.3.1.9). Catalysed by acetyl-CoA C-acetyltransferase: fadA (RHODOSMS8_00521), RHODOSMS8_00824, RHODOSMS8_01046, thlA (RHODOSMS8_01373), fadA (RHODOSMS8_02731), fadA (RHODOSMS8_03755).
* [Dihydrolipoyllysine-residue succinyltransferase] S-glutaryldihydrolipoyllysine => Glutaryl-CoA. Glutaryl-CoA + Enzyme N6-(dihydrolipoyl)lysine <=> CoA + [Dihydrolipoyllysine-residue succinyltransferase] S-glutaryldihydrolipoyllysine (R02571, EC 2.3.1.61). Catalysed by 2-oxoglutarate dehydrogenase E2 component (dihydrolipoamide succinyltransferase): sucB (RHODOSMS8_02834).
* Enzyme N6-(dihydrolipoyl)lysine => Enzyme N6-(lipoyl)lysine. Enzyme N6-(dihydrolipoyl)lysine + NAD+ <=> Enzyme N6-(lipoyl)lysine + NADH + H+ (R07618, EC 1.8.1.4). Catalysed by dihydrolipoyl dehydrogenase: lpdC (RHODOSMS8_00931), lpd3 (RHODOSMS8_02833).
* D-Lysine <=> 6-Amino-2-oxohexanoate. D-Lysine + 2-Oxo acid <=> 6-Amino-2-oxohexanoate + D-Amino acid (R02851, EC 2.6.1.21). Catalysed by D-alanine transaminase: dat (RHODOSMS8_00946).
* 4-Trimethylammoniobutanal => 4-Trimethylammoniobutanoate. 4-Trimethylammoniobutanal + NAD+ + H2O <=> 4-Trimethylammoniobutanoate + NADH + H+ (R03283, EC 1.2.1.3). Catalysed by aldehyde dehydrogenase (NAD+): ald (RHODOSMS8_02392).
